Organism: Permianibacter aggregans. Proteins placed by automatic annotation (unreviewed entries).

Sub-pathway: S-adenosylmethioninamine from S-adenosyl-L-methionine
Step 1 of 1: adenosylmethionine decarboxylase (EC 4.1.1.50). Genes: speD (EV696_10733, A0A4V3D7M2)
  S-adenosyl-L-methionine + H(+) = S-adenosyl 3-(methylsulfanyl)propylamine + CO2 [RHEA:15981]

Pathway: S-adenosylmethioninamine biosynthesis (amine and polyamine biosynthesis) in Permianibacter aggregans.
